Pathway: Thiamine metabolism - Fusarium venenatum
KEGG pathway fvn00730
Organism: Fusarium venenatum (Eukaryotes > Fungi > Ascomycetes > Sordariomycetes)
The steps and any description are KEGG's general ones. This genome's genes are matched to them by orthology.
Class: Metabolism > Metabolism of cofactors and vitamins

Thiamine biosynthesis, pyridoxal-5P => TMP/thiamine/TPP (module M00898, complete in this genome):
Step 1: Glycine + NAD+ => ADP-5-ethyl-4-methylthiazole-2-carboxylate. NAD+ + Glycine + [Protein]-L-cysteine <=> ADP-5-ethyl-4-methylthiazole-2-carboxylate + Nicotinamide + [Protein]-dehydroalanine + 3 H2O (R10685, EC 2.4.2.60). Catalysed by cysteine-dependent adenosine diphosphate thiazole synthase: FVRRES_02879.
Step 2: ADP-5-ethyl-4-methylthiazole-2-carboxylate => 2-(2-Carboxy-4-methylthiazol-5-yl)ethyl phosphate. Reaction R10711. No gene is listed for this step.
Step 3: New starting compound: Pyridoxal phosphate => 4-Amino-2-methyl-5-(phosphooxymethyl)pyrimidine. Pyridoxal phosphate + L-Histidine <=> 4-Amino-2-methyl-5-(phosphooxymethyl)pyrimidine (R10686). Catalysed by pyrimidine precursor biosynthesis enzyme: FVRRES_02007.
Step 4: 4-Amino-2-methyl-5-(phosphooxymethyl)pyrimidine => 4-Amino-5-hydroxymethyl-2-methylpyrimidine diphosphate. ATP + 4-Amino-2-methyl-5-(phosphooxymethyl)pyrimidine <=> ADP + 4-Amino-5-hydroxymethyl-2-methylpyrimidine diphosphate (R04509, EC 2.7.4.7). Catalysed by hydroxymethylpyrimidine/phosphomethylpyrimidine kinase / thiaminase: FVRRES_07184.
Step 5: 4-Amino-5-hydroxymethyl-2-methylpyrimidine diphosphate + 2-(2-Carboxy-4-methylthiazol-5-yl)ethyl phosphate => Thiamin monophosphate. 4-Amino-5-hydroxymethyl-2-methylpyrimidine diphosphate + 2-(2-Carboxy-4-methylthiazol-5-yl)ethyl phosphate <=> Thiamin monophosphate + Diphosphate + CO2 (R10712, EC 2.5.1.3). Catalysed by thiamine-phosphate diphosphorylase / hydroxyethylthiazole kinase: FVRRES_12059.
Step 6: Thiamin monophosphate => Thiamine. Thiamin monophosphate + H2O <=> Thiamine + Orthophosphate (R02135, EC 3.1.3.1, 3.1.3.2). Catalysed by alkaline phosphatase: FVRRES_07213; acid phosphatase: FVRRES_06312, FVRRES_06376, FVRRES_08785, FVRRES_12517, FVRRES_12639; low molecular weight phosphotyrosine protein phosphatase: FVRRES_03761.
Step 7: Thiamine => Thiamin diphosphate. ATP + Thiamine <=> AMP + Thiamin diphosphate (R00619, EC 2.7.6.2). Catalysed by thiamine pyrophosphokinase: FVRRES_02861.

Further reactions:
* 5-(2-Hydroxyethyl)-4-methylthiazole => 4-Methyl-5-(2-phosphooxyethyl)thiazole. ATP + 5-(2-Hydroxyethyl)-4-methylthiazole <=> ADP + 4-Methyl-5-(2-phosphooxyethyl)thiazole (R04448, EC 2.7.1.50). Catalysed by thiamine-phosphate diphosphorylase / hydroxyethylthiazole kinase: FVRRES_12059.
* 4-Amino-5-hydroxymethyl-2-methylpyrimidine => 4-Amino-2-methyl-5-(phosphooxymethyl)pyrimidine. ATP + 4-Amino-5-hydroxymethyl-2-methylpyrimidine <=> ADP + 4-Amino-2-methyl-5-(phosphooxymethyl)pyrimidine (R03471, EC 2.7.1.49). Catalysed by hydroxymethylpyrimidine/phosphomethylpyrimidine kinase / thiaminase: FVRRES_07184.
* 4-Amino-5-hydroxymethyl-2-methylpyrimidine diphosphate + 4-Methyl-5-(2-phosphooxyethyl)thiazole => Thiamin monophosphate. 4-Amino-5-hydroxymethyl-2-methylpyrimidine diphosphate + 4-Methyl-5-(2-phosphooxyethyl)thiazole <=> Diphosphate + Thiamin monophosphate (R03223, EC 2.5.1.3). Catalysed by thiamine-phosphate diphosphorylase / hydroxyethylthiazole kinase: FVRRES_12059.
* Thiamin diphosphate => Thiamin triphosphate. Thiamin diphosphate + ADP <=> Thiamin triphosphate + AMP (R11319, EC 2.7.4.3). Catalysed by adenylate kinase: FVRRES_10094.
* Thiamine => 4-Amino-5-hydroxymethyl-2-methylpyrimidine + 5-(2-Hydroxyethyl)-4-methylthiazole. Thiamine + H2O <=> 4-Amino-5-hydroxymethyl-2-methylpyrimidine + 5-(2-Hydroxyethyl)-4-methylthiazole + H+ (R02133, EC 3.5.99.2). Catalysed by hydroxymethylpyrimidine/phosphomethylpyrimidine kinase / thiaminase: FVRRES_07184.
* 4-Amino-5-aminomethyl-2-methylpyrimidine => 4-Amino-5-hydroxymethyl-2-methylpyrimidine. 4-Amino-5-aminomethyl-2-methylpyrimidine + H2O <=> 4-Amino-5-hydroxymethyl-2-methylpyrimidine + Ammonia (R09993, EC 3.5.99.2). Catalysed by hydroxymethylpyrimidine/phosphomethylpyrimidine kinase / thiaminase: FVRRES_07184.
* [Enzyme]-cysteine + L-Cysteine => [Enzyme]-S-sulfanylcysteine. [Enzyme]-cysteine + L-Cysteine <=> [Enzyme]-S-sulfanylcysteine + L-Alanine (R07460, EC 2.8.1.7). Catalysed by cysteine desulfurase: FVRRES_03465.

Modules complete in this genome:
* Thiamine biosynthesis, pyridoxal-5P => TMP/thiamine/TPP (M00898)
